Target: Tecrl
Organism: Mus musculus (translated from human by orthology)
Evidence: text mining, prediction, high-throughput screens or automatic expansion of pathway diagrams; not curated as such by hand
Identifier: Q8BFZ1
Protein name: Trans-2,3-enoyl-CoA reductase-like

Text-mined or predicted regulation:
Transcription factors without a cited paper, each regulates transcription of Tecrl: Ctcf, Egr1, Foxa1, Gata3, Mitf, Prdm14, Sox2, Stat1, Tfap2c [PAZAR, DoRothEA confidence D]